# SMC1A
Organism: Homo sapiens
Evidence: text mining, prediction, high-throughput screens or automatic expansion of pathway diagrams; not curated as such by hand
Identifier: Q14683
Protein name: Structural maintenance of chromosomes protein 1A

Text-mined or predicted regulation:
PRKCA (Protein kinase C alpha type) acts on SMC1A [NetworKIN; PMID 17570479]
EZH2 (Histone-lysine N-methyltransferase EZH2) induces transcription of SMC1A [ExTRI; PMID 23880518]
Transcription factors without a cited paper, each regulates transcription of SMC1A: CTCF [ARACNe-GTEx, PAZAR, DoRothEA confidence D]; ESR1, ETS1, FOXA1, STAT1, TFAP2C [PAZAR, DoRothEA confidence D]; KMT2B, MYNN, STAT5A, TFDP1 [ReMap, DoRothEA confidence D]; MYC [RegNetwork, TRED, DoRothEA confidence D]
Phosphorylation at Ser360 by PRKDC [KEA; PMID 17570479]
Phosphorylation at Ser957 by PRKDC [KEA; PMID 17570479]
Phosphorylation at Ser966 by PRKCA [KEA; PMID 17570479]; PRKDC [KEA; PMID 17570479]